Protein biosynthesis > ribosome biogenesis > small ribosomal subunit (SSU) > SSU processome > pre-40S ribosomal subunit nuclear assembly > assembly factor (FAP7)
Durio zibethinus, MapMan bin assignment (PLAZA 5.0)

Identifier: 17.1.3.2.1.15
Parent bin: Protein biosynthesis > ribosome biogenesis > small ribosomal subunit (SSU) > SSU processome > pre-40S ribosomal subunit nuclear assembly

Genes assigned to this bin (3):
- Duzib138G1011
- Duzib211G0640
- Duzib211G0283
